Organism: Silvibacterium bohemicum. Proteins placed by automatic annotation (unreviewed entries).

Member: beta-ketoacyl-[acyl-carrier-protein] synthase III (EC 2.3.1.180). Genes: fabH (HNQ77_000105, A0A841JNK3)
  malonyl-[ACP] + acetyl-CoA + H(+) = 3-oxobutanoyl-[ACP] + CO2 + CoA [RHEA:12080]
Member: 3-oxoacyl-[acyl-carrier-protein] reductase (EC 1.1.1.100). Genes: HNQ77_000050 (A0A841JL87)
  a (3R)-hydroxyacyl-[ACP] + NADP(+) = a 3-oxoacyl-[ACP] + NADPH + H(+) [RHEA:17397]
Member: beta-ketoacyl-[acyl-carrier-protein] synthase I (EC 2.3.1.41); beta-ketoacyl-[acyl-carrier-protein] synthase II (EC 2.3.1.179). Genes: HNQ77_003920 (A0A841JXR8)
  a fatty acyl-[ACP] + malonyl-[ACP] + H(+) = a 3-oxoacyl-[ACP] + holo-[ACP] + CO2 [RHEA:22836]
  (9Z)-hexadecenoyl-[ACP] + malonyl-[ACP] + H(+) = 3-oxo-(11Z)-octadecenoyl-[ACP] + holo-[ACP] + CO2 [RHEA:55040]
Other members. Genes: HNQ77_001864 (A0A841JTT5), acpP (HNQ77_003919, A0A841K1X7)

Pathway: fatty acid biosynthesis (lipid metabolism) in Silvibacterium bohemicum.
